L-alanine degradation via transaminase pathway in Scophthalmus maximus

Class: Amino-acid degradation. Proteins placed by automatic annotation (unreviewed entries).

Sub-pathway: pyruvate from L-alanine
Step 1 of 1: alanine transaminase (EC 2.6.1.2). Genes: SMAX5B_006583 (A0A2U9BJ82), SMAX5B_006414 (A0A2U9BJQ0), SMAX5B_009256 (A0A2U9C1I3), SMAX5B_001867 (A0A2U9CX94)
  L-alanine + 2-oxoglutarate = pyruvate + L-glutamate [RHEA:19453]
